# Protein translocation > nucleus > nucleocytoplasmic transport > nuclear pore complex (NPC) > outer ring > scaffold nucleoporin (SEH1)

Organism: Magnolia biondii
Source: MapMan bin assignment (PLAZA 5.0)

Genes assigned to this bin (1):
- MBI06_g35286_MAGBIO

Identifier: 23.5.1.1.1.7
Parent bin: Protein translocation > nucleus > nucleocytoplasmic transport > nuclear pore complex (NPC) > outer ring
